Cell cycle organisation > mitosis and meiosis > chromosome segregation > kinetochore proteins > NDC80 outer kinetochore complex > component MUN/SPC24
Oryza brachyantha, MapMan bin assignment (PLAZA 5.0)

Identifier: 13.3.2.3.2.4
Parent bin: Cell cycle organisation > mitosis and meiosis > chromosome segregation > kinetochore proteins > NDC80 outer kinetochore complex

Genes assigned to this bin (1):
- LOC102721441 (kinetochore protein SPC24 homolog)
